Organism: Capsicum annuum
Source: MapMan bin assignment (PLAZA 5.0)

S-enantiomer (5):
CAN.G1671.2, CAN.G724.41, CAN.G247.3, CAN.G472.55, CAN.G17.19

R-enantiomer (4):
CAN.G375.60, CAN.G504.57, CAN.G848.3, CAN.G889.13

MapMan bin: Redox homeostasis > thiol-based redox regulation > methionine sulfoxide reductase activities
Identifier: 10.4.4
Parent bin: Redox homeostasis > thiol-based redox regulation
Child terms with annotated genes: Redox homeostasis > thiol-based redox regulation > methionine sulfoxide reductase activities > methionine S-enantiomer sulfoxide reductase (MsrA) (5); Redox homeostasis > thiol-based redox regulation > methionine sulfoxide reductase activities > methionine R-enantiomer sulfoxide reductase (MsrB) (4)
